Organism: Zea mays HP301
Source: MaizeGDB_E2P2_HP301 E2P2 pathway table (computationally predicted pathway/genome database)

Reactions in order:
1. linoleate + dioxygen => (9S)-HPODE (EC 1.13.11.58)
   enzyme: linoleate 9S-lipoxygenase, encoded by Zm00027ab054470, Zm00027ab054480, Zm00027ab068120, Zm00027ab135580, Zm00027ab146630, Zm00027ab146680, Zm00027ab220710
2. (9S)-HPODE => colneleate + H2O (EC 4.2.1.121)
   no enzyme is linked to this step in the database
3. α-linolenate + dioxygen => 9(S)-HPOTE (EC 1.13.11)
   no enzyme is linked to this step in the database
4. 9(S)-HPOTE => colnelenate + H2O (EC 4.2.1.121)
   no enzyme is linked to this step in the database

Genes (7): Zm00027ab054470, Zm00027ab054480, Zm00027ab068120, Zm00027ab135580, Zm00027ab146630, Zm00027ab146680, Zm00027ab220710

Pathway name: divinyl ether biosynthesis I

Identifier: PWY-5406
Synonyms: divinyl ether biosynthesis I,9-lipoxygenase and divinyl ether synthase pathway,9-LOX and DES pathway; colneleate biosynthesis; colnelenate biosynthesis
Pathway class: Divinyl Ether Biosynthesis; Metabolic Clusters
Expected taxonomic range: Viridiplantae
Expected taxonomic range: Viridiplantae
References: PMID 11060314, 17085514, 11696374

Summary (from the reference record of this pathway):
Colneleic acid and colnelenic acid are divinyl ethers derived from linoleic acid and linolenic acid by the concerted activities of 9-lipoxygenase (9-LOX) and 9-divinyl ether synthase (9-DES). The divinyl ethers act in vitro as antimicrobials. 9-DES activity has only been reported in a few solanaceae species including tomato, potato and tobacco. The potato and tobacco 9-LOX and 9-DES gene expressions are strongly induced by oomycete pathogens (reviewed in[PMID 17085514]).
